9597 (GEMsforTrophicLevels): Exchange/demand reactions (part 2 of 2)
Organism: Pan paniscus
1648 reactions.

Boundary reactions, extracellular, both ways: Isolecyl-Aspartate; Isolecyl-Glutaminyl-Glutamate; Isolecyl-Glycyl-Arginine; Isolecyl-Prolyl-Lysine; Isolecyl-Seryl-Arginine; Isolecyl-Tryptophanyl-Tyrosine; Leucyl-Alanyl-Arginine; Leucyl-Asparaginyl-Aspartate; Leucyl-Aspartyl-Lysine; Leucyl-Leucyl-Tryptophan; Leucyl-Proline; Leucyl-Prolyl-Arginine; Leucyl-Seryl-Tryptophan; Leucyl-Tryptophan; Leucyl-Tryptophanyl-Arginine; Leucyl-Tyrosyl-Tyrosine; Leucyl-Valine; Lysyl-Arginyl-Leucine; Lysyl-Cysteinyl-Histidine; Lysyl-Glutaminyl-Phenylalanine; Lysyl-Glutamyl-Glutamate; Lysyl-Lysyl-Lysine; Lysyl-Phenylalanyl-Isoleucine; Lysyl-Tryptophanyl-Arginine; Lysyl-Tyrosyl-Isoleucine; Lysyl-Valyl-Phenylalanine; Lysyl-Valyl-Tryptophan; Methionyl-Arginyl-Leucine; Methionyl-Asparaginyl-Tyrosine; Methionyl-Glutaminyl-Tyrosine; Methionyl-Glycyl-Arginine; Methionyl-Histidyl-Lysine; Methionyl-Methionyl-Isoleucine; Methionyl-Phenylalanyl-Arginine; Methionyl-Tryptophanyl-Phenylalanine; Phenylalanyl-Asparaginyl-Methionine; Phenylalanyl-Aspartate; Phenylalanyl-Glutaminyl-Phenylalanine; Phenylalanyl-Leucine; Phenylalanyl-Leucyl-Aspartate; Phenylalanyl-Leucyl-Histidine; Phenylalanyl-Lysyl-Alanine; Phenylalanyl-Lysyl-Proline; Phenylalanyl-Phenylalanine; Phenylalanyl-Phenylalaninyl-Asparagine; Phenylalanyl-Phenylalaninyl-Threonine; Phenylalanyl-Prolyl-Arginine; Phenylalanyl-Seryl-Tryptophan; Phenylalanyl-Threonyl-Lysine; Phenylalanyl-Tryptophanyl-Leucine; Phenylalanyl-Tyrosine; Phenylalanyl-Tyrosinyl-Glutamine; Phenylalanyl-Tyrosinyl-Lysine; Prolyl-Arginyl-Aspartate; Prolyl-Arginyl-Cysteine; Prolyl-Asparaginyl-Cysteine; Prolyl-Cysteine; Prolyl-Glutaminyl-Proline; Prolyl-Glutamatsyl-Lysine; Prolyl-Histidine; Prolyl-Histidyl-Tyrosine; Prolyl-Leucyl-Arginine; Prolyl-Lysyl-Proline; Prolyl-Phenylalanine; Prolyl-Prolyl-Arginine; Prolyl-Prolyl-Proline; Prolyl-Tryptophanyl-Lysine; Prolyl-Tryptophanyl-Threonine; Prolyl-Valyl-Glutamine; Seryl-Arginyl-Alanine; Seryl-Arginyl-Tryptophan; Seryl-Cysteinyl-Arginine; Seryl-Glycyl-Glutamate; Seryl-Lysyl-Histidine; Seryl-Phenylalanyl-Lysine; Seryl-Tryptophanyl-Histidine; Threonyl-Arginyl-Tyrosine; Threonyl-Asparaginyl-Tyrosine; Threonyl-Glutaminyl-Glutamate; Threonyl-Glutaminyl-Tyrosine; Threonyl-Histidinyl-Histidine; Threonyl-Isoleucyl-Arginine; Threonyl-Methionyl-Arginine; Threonyl-Phenylalanyl-Arginine; Threonyl-Seryl-Arginine; Threonyl-Threonyl-Arginine; Threonyl-Tyrosyl-Methionine; Tryptophanyl-Alanyl-Proline; Tryptophanyl-Arginyl-Alanine; Tryptophanyl-Aspartyl-Aspartate; Tryptophanyl-Glutaminyl-Glutamine; Tryptophanyl-Glutamyl-Glycine; Tryptophanyl-Glutamyl-Leucine; Tryptophanyl-Glutamyl-Proline; Tryptophanyl-Glutamyl-Tyrosine; Tryptophanyl-Glycyl-Leucine; Tryptophanyl-Glycyl-Phenylalanine; Tryptophanyl-Glycyl-Valine; Tryptophanyl-Histidyl-Methionine; Tryptophanyl-Isoleucyl-Lysine; Tryptophanyl-Isoleucyl-Tryptophan; Tryptophanyl-Leucyl-Valine; Tryptophanyl-Lysine; Tryptophanyl-Methionyl-Arginine; Tryptophanyl-Methionyl-Valine; Tryptophanyl-Phenylalanine; Tryptophanyl-Prolyl-Glycine; Tryptophanyl-Prolyl-Leucine; Tryptophanyl-Prolyl-Valine; Tryptophanyl-Seryl-Tyrosine; Tryptophanyl-Threonyl-Glutamate; Tryptophanyl-Threonyl-Isoleucine; Tryptophanyl-Threonyl-Tyrosine; Tryptophanyl-Tyrosyl-Glutamine; Tryptophanyl-Tyrosyl-Tyrosine; Tryptophanyl-Valyl-Aspartate; Tyrosyl-Alanine; Tyrosyl-Alaninyl-Phenylalanine; Tyrosyl-Arginyl-Glutamate; Tyrosyl-Arginyl-Serine; Tyrosyl-Aspartyl-Arginine; Tyrosyl-Cysteinyl-Glycine; Tyrosyl-Cysteinyl-Threonine; Tyrosyl-Glutamate; Tyrosyl-Leucyl-Arginine; Tyrosyl-Phenylalanyl-Tyrosine; Tyrosyl-Threonine; Tyrosyl-Tryptophanyl-Phenylalanine; Tyrosyl-Tyrosine; Tyrosyl-Valyl-Methionine; Valyl-Arginyl-Glycine; Valyl-Histidyl-Asparagine; Valyl-Leucyl-Phenylalanine; Valyl-Lysyl-Tyrosine; Valyl-Phenylalanyl-Arginine; Valyl-Prolyl-Tryptophan; Valyl-Seryl-Arginine; Valyl-Tryptophanyl-Phenylalanine; Valyl-Tryptophanyl-Valine; Valyl-Valine; Tryptophanyl-Glycyl-Aspartate; SM pool; Hexanoate (N-C6:0); L-Homocystine; core 4; F1alpha; D-Galactosamine; glcnac-alpha-1,4-core 1; Menaquinone-10; Menaquinone-11.
Boundary reactions, extracellular, both ways: Menaquinone-7; Menaquinone-9; de-Fuc form of PA6 (wo peptide linkage); lipoamide; N-acetylgalactosamine; N-acetylneuraminate; creatine-phosphate; cis-aconitate; azelaic acid; phosphatidate-LD-TAG pool; O-methylhippurate; glycogenin G4G4; 3alpha,7alpha-dihydroxy-5beta-cholestanate; 3alpha,7alpha,12alpha-trihydroxy-5beta-cholestanate; 5beta-cholestane-3alpha,7alpha,26-triol; 7alpha-hydroxycholest-4-en-3-one; 7alpha,12alpha-dihydroxycholest-4-en-3-one; 7-Ketolithocholate; 2-oxobutyrate; Glutarate; D-gluconic acid; fumarate; Glycylleucine; Glycyl-Phenylalanine; Glycylproline; malate; PPi; indoleacetate; NH4+; galactitol; D-glucarate; glucuronate; maltohexaose; putrescine; spermidine; xanthine; 4-hydroxybenzoate; 3,4-dihydroxyphenylacetate; Menaquinone-8; Indole; Methanethiol; phenylpyruvate; tyramine; 2-hydroxyphenylacetate; lanosterol; vanillylmandelate; glyoxalate; 2-methylbutyrylglycine; 3-methylcrotonoylglycine; isovalerylglycine; N-Acetyl-Tyrosine; Succinylacetone; Vanil-Lactate; N-Acetylvanilalanine; 2-Hydroxy-3-Methyl-Valerate; 2-Hydroxy-Isovalerate; 2-Methyl-3-Hydroxy-Butyrate; 2-Methyl-3-Hydroxy-Valerate; 3-Hydroxy-3-Methyl-Glutarate; 3-Methyl-Glutaconate; 3-Methyl-Glutarate; Propionyl-Glycine; Mevalonate-Lactone; Tiglyl Glycine; 3-Hydroxy-Glutarate; Glutaconate; 3-Hydroxyisovaleric Acid; 3-Hydroxy-Adipate; 3-Hydroxy-Sebacic Acid; 3-Hydoxy-Suberic Acid; 5-Hydroxyhexanoic Acid; 7-Hydroxy-Octanoate; Ethylmalonic Acid; Hexanoyl-Glycine; Methyl-Succinate; Suberyl-Glycine; 4-Hydroxy-Butyrate; 2-Hydroxy-Isocaproate; 2-Hydroxy-Glutarate; 7Z,10Z-Hexadecadienoic Acid; (Z,Z,Z)-7,10,13-Hexadecatrienoic Acid; Trans-Delta-2-Heptadecanoic Acid; Trans,Cis,Cis-2,11,14-Eicosatrienoic Acid; 5,8,11,14,17-Eicosapentenoic Acid; isobutyrylglycine; N-acetyl-L-cysteine; 4-coumarate; succinate semialdehyde; 15(R)-HEPE; ecgonine-methyl ester; 12-hydroxy-arachidonate; 18-hydroxy-arachidonate; squalene; 5-guanidino-2-oxopentanoate; 4-androstene-3,17-dione; dehydroepiandrosterone; 16alpha-hydroxydehydroepiandrosterone; 5alpha-androstane-3,17-dione; 5alpha-androstane-3alpha,17beta-diol; estrone; 2-hydroxyestrone; 2-hydroxyestradiol-17beta; 2-methoxyestrone; 2-methoxyestradiol-17beta; 21-hydroxyallopregnanolone; 11-deoxycortisol; 11-deoxycorticosterone; pregnenolone; allopregnanolone; 17alpha-hydroxyprogesterone; 17alpha-hydroxypregnenolone; 5alpha-pregnane-3,20-dione; cholesterol-ester-palm; pregnenolone sulfate; 17alpha-hydroxypregnenolone sulfate; 24-hydroxycholesterol; 26-hydroxycholesterol; 25-hydroxycholesterol; desmosterol; cholesterol-sulfate; 3-iodo-L-tyrosine; 3,5-diiodo-L-tyrosine; 13-cis-retinoate; 9-cis-retinoate; 2,5-dihydroxybenzoate; 3,4-dihydroxymandelate; formyl-N-acetyl-5-methoxykynurenamine; peroxynitrite; (18R)-HEPE; 5(S)-HEPE; 5,15-DiHETE; 15-deoxy-prostaglandin J2; 11-dehydro-thromboxane B2; 4-hydroxy-2-nonenal; homocysteine-thiolactone; gamma-glutamyl-cysteine; N8-acetylspermidine; 5-methoxytryptophol; melatonin; 6-hydroxymelatonin; tryptamine; picolinic acid; N-methylsalsolinol; salsolinol; uroporphyrin I; N-methylhistamine; porphobilinogen; 1,3-diaminopropane; methylamine; propane-1,2-diol.
Boundary reactions, extracellular, both ways: S-adenosylmethioninamine; L-xylulose; D-xylulose; malonic-dialdehyde; sphingosine; hexadecenoylcarnitine(9); imidazole-4-acetate; 5-hydroxytryptophol; 5,10-methylene-THF; protoporphyrin; aminoacetone; quinonoid dihydrobiopterin; sphinganine; selenomethionine; N1-acetylspermidine; calcitriol; pristanic acid; 12,13-hydroxyoctadec-9(z)-enoate; 9,10-hydroxyoctadec-12(Z)-enoate; fructose-1,6-bisphosphate; cocaine; 5-amino-2-oxopentanoic acid; Very Low Density Lipoprotein; Intermediate Density Lipoprotein; Low Density Lipoprotein; High Density Lipoprotein; apoB100; apoC1; apoC2; apoC3; apoE; Dopamine 4-O-Sulphate; Dopamine-4-O-Glucuronide; Dopamine-3-O-Glucuronide; 4-S-Glutathionyl-5,6-Dihydroxyindoline; 5-S-Cysteinyldopamine; 5-S-glutathionyl-dopamine; 6,7-dihydroxy-1,2,3,4-tetrahydroisoquinoline; 1,2-dehydrosalsolinol; GD3; glucosylceramide pool; GM3; CMP-N-acetylneuraminate; GD2; GD1a; 3,4-Dihydroxyphenylethanol; 12-Dehydrocholic acid; 12-Oxodeoxycholic acid; 12oxo-3alpha,7alpha-Dihydroxy-5beta-cholan-24-oic acid; 3-Dehydrochenodeoxychollyc acid; 7oxo-3alpha-hydroxy-5beta-cholan-24-oic acid; 3-Dehydrocholic acid; 3oxo-7alpha,12alpha-Dihydroxy-5beta-cholan-24-oic acid; 3-dehydro-Deoxycholate; 3-dehydro-Lithocholate; 7-Dehydrochenodeoxycholic acid; 7oxo-3alpha-hydroxy-5beta-cholan-24-oic acid; 7-Dehydrocholic acid; 7-Oxodeoxycholic acid; 7oxo-3alpha,12alpha-Dihydroxy-5beta-cholan-24-oic acid; Cholic acid-24glucuronide, CA-24G; Cholic acid 3-sulfate; Chenodeoxycholic acid-24glucuronide, CDCA-24G; Chenodeoxycholic acid-3glucuronide, CDCA-3G; Coprostanol; Deoxycholic acid-24glucuronide, CDA-24G; Deoxycholic acid-3glucuronide, CDA-3G; Deoxycholic acid 3-sulfate; Glycocholic acid 3-sulfate; Glycochenodeoxycholic acid 3-sulfate; Glycodeoxycholic acid 3-sulfate; Glycoursodeoxycholic acid 3-sulfate; Hyocholic acid-24glucuronide, HCA-24G; Hyocholic acid-6glucuronide, HCA-6G; Hyodeoxycholic acid-24glucuronide, HDCA-24G; Hyodeoxycholic acid-6glucuronide, HDCA-6G; Hyocholic acid; gamma-Muricholate; Isochenodeoxycholic acid; 3beta,7alpha-Dihydroxy-5beta-cholanic acid; Isochenodeoxycholic acid; 3beta,7alpha,12alpha-Trihydroxy-5beta-cholanic acid; Lithocholic acid-24glucuronide, CDCA-24G; Lithocholic acid-3glucuronide, CDCA-3G; Lithocholic acid 3-sulfate; Taurocholic acid 3-sulfate; Taurochenodeoxycholic acid 3-sulfate; Taurodeoxycholic acid 3-sulfate; Taurohyocholic acid; N-(3alpha,6alpha,7alpha-Trihydroxy-5beta-cholan-24-oyl)taurine; Tauroursodeoxycholic acid 3-sulfate; Ursocholic acid; 3alpha,7beta,12alpha-Trihydroxy-5beta-cholan-24-oic acid; 3alpha,7beta,12alpha-Trihydroxy-5beta-cholanic acid; 7beta-Hydroxyisocholic acid; 7-Epicholic acid; Ursodeoxycholic acid 3-sulfate; 12-HT or M-VI, 12-hydroxy tacrolimus; 13,31-O-Didesmethyl-tacrolimus; 13-O-desmethyl tacrolimus, 13-DMT or M-I; 1,4-Dihydroxy-midazolam; 13,15-O-didesmethyl tacrolimus; 15,31-O-Didesmethyl-tacrolimus; 15-DMT or M-III, 15-O-desmethyl tacrolimus; 1-hydroxy S-ibuprofen; 1-hydroxy S-ibuprofen-glucuronide; 1'-OH-midazolam-glucuronide; 1'-OH-midazolam; 2-hydroxy-atorvastatin-acid / ortho-hydroxy-atorvastatin acid; 2-hydroxy-atorvastatin-acyl-glucuronide; 2-hydroxy-atorvastatin-lactone / ortho-hydroxy-atorvastatin lactone; 2-hydroxy-atorvastatin-lactone-glucuronide; 2-hydroxy-R-ibuprofen; 2-hydroxy-S-ibuprofen; 2-hydroxy S-ibuprofen-glucuronide; 31-DMT or M-II, 31-O-desmethyl tacrolimus; 3'-alpha,5'beta-dihydroxy-pravastatin / 3'-alpha5'beta6'beta-trihydroxy pravastatin; 3',5'-dihydrodiol-simvastatin-lactone form; 3-hydroxy R-ibuprofen; 3-hydroxy S-ibuprofen; 3-hydroxy S-ibuprofen-glucuronide; 3''-hydroxy-lovastatin acid form; 3'-S-hydroxy-pravastatin; 3'-S-hydroxy-pravastatin-tetranor; 3'-hydroxy-simvastatin-acid form; 3-alpha-iso-pravastatin; 3-hydroxy-acetaminophen; 4-beta-OH-gliclazide; 4-hydroxy-atorvastatin-acid / para-hydroxy-atorvastatin acid; 4-hydroxy-atorvastatin-lactone / para-hydroxy-atorvastatin lactone; 4-OH-midazolam-glucuronide; 4-OH-midazolam; 3-keto-5,6,-dihydroxy-pravastatin; 5,6-epoxy-3-alpha-iso-pravastatin; 5-hydroxy-fluvastatin; 5-hydroxy-fluvastatin-glucuronide; 6-alpha-OH-gliclazide; 6-beta-OH-gliclazide; 6-beta-OH-gliclazide-glucuronide; 6'-beta-carboxy-simvastatin-acid form; 6-epipravastatin; 6'-beta-hydroxy-lovastatin lactone form; 6'-beta-hydroxy-methyl-simvastatin-acid form; 6'-beta-hydroxy simvastatin acid; 6'-exomethylene-lovastatin-acid form; 6'-exomethylene-lovastatin lactone form; 6-hydroxy-fluvastatin; 6-hydroxy-fluvastatin-glucuronide; 7-alpha-OH-gliclazide; 7-beta-OH-gliclazide; 7-beta-OH-gliclazide-glucuronide; 7-hydroxy-3-alpha-iso-pravastatin; acetaminophen/paracetamol; Acetaminophen glucuronide; acetaminophen-glutathione-conjugate; allopurinol; AM19 (cyclosporine); AM1A4N (cyclosporine); AM1Ac (cyclosporine); AM1A (cyclosporine); AM1AL (cyclosporine); AM1c4N9 (cyclosporine); AM1c9 (cyclosporine); AM1c (cyclosporine); AM1c-glucuronide (cyclosporine).
Boundary reactions, extracellular, both ways: AM1 (cyclosporine); AM4N9 (cyclosporine); AM4N (cyclosporine); AM9 (cyclosporine); atorvastatin-acid; atorvastatin-lactone; R-carboxy ibuprofen; S-carboxy ibuprofen; S-carboxy ibuprofen glucuronide; carboxy-gliclazide; cerivastatin; cerivastatin-M1; cerivastatin-M23; cerivastatin-M24; cyclosporine; cyclosporine-sulphate; cysteine-conjugate-acetaminophen; deoxy-fluvastatin-dinor; N-desisopropyl-fluvastatin; dehydro-gliclazide; desacyl dehydro-pravastatin; 31-O-Desmethyl,19-Hydroxy,37, 39-Epoxy-tacrolimus; fluvastatin; des-isopropyl-dihydro-fluvastatin-tetranor; des-isopropyl-dihydro-fluvastatin-tetranor-glucuronide; glucuronide-conjugate of 3-methoxy-acetaminophen; Gliclazide; glucuronide-thiomethyl-acetaminophen conjugate; ibuprofen-R; ibuprofen-S; ibuprofen acyl glucuronide; 3'-hydroxy-iso-delta-4',5'-hydroxy acid form of lovastatin; Losartan-E3174/ losartan-M6; Losartan; Losartan-N1-glucuronide; Losartan-M1; Losartan-M2; Losartan-M4 (glucuronide derivative); Losartan-M5; Losartan-N2-glucuronide / Losartan-M7; lovastatin lactone form; Midazolam; Midazolam-glucuronide; acetaminophen-mercapturate-conjugate/N-acetyl-cysteine-acetaminophen; Methyl-hydroxy-gliclazide; N-desmethyl-rosuvastatin; acid metabolite of nifedipine; lactone form of nifedipine; Nitropyridine metabolite of nifedipine; hydroxy metabolite of nifedipine; oxypurinol; oxypurinol-1-riboside; oxypurinol-7-riboside; des-isoproylpropionic-acid-fluvastatin; pitavastatin; pitavastatin-lactone; pitavastatin-M3; pravastatin; pravastatin glucuronide; rosuvastatin; rosuvastatin-5S-lactone; sulphate-conjugate-3-methoxy-acetaminophen; simvastatin lactone form; simvastatin dihydroxy acid form; sulphate-conjugate of thiomethyl-acetaminophen; sulphate-conjugate-acetaminophen; Tacrolimus; taurine conjugate of S-ibuprofen; threo-isomer of fluvastain; trans-lactone-fluvastatin; Torasemide; Torasemide-M1; Torasemide-M3; Torasemide-M5; triol metabolite of pravastatin; thiomethyl-sulphoxide-acetaminophen-glucuronide; thiomethyl-sulphoxide-acetaminophen-sulphate; 1-alpha,25-dihydroxyvitamin D2; 2-arachidonoylglycerol; TAG-chylomicron pool; 1,2-diacylglycerol-chylomicron pool; fatty acid-chylomicron pool; 1-acylglycerol-chylomicron pool; 1,2-diacylglycerol-VLDL pool; fatty acid-VLDL pool; 1-acylglycerol-VLDL pool; fatty acid-uptake pool; (10Z)-heptadecenoic acid; (11Z,14Z)-eicosadienoic acid; (11Z,14Z,17Z)-eicosatrienoic acid; (13Z)-eicosenoic acid; (13Z)-octadecenoic acid; (13Z,16Z)-docosadienoic acid; (7Z)-octadecenoic acid; (7Z)-tetradecenoic acid; 10,13,16,19-docosatetraenoic acid; 10,13,16-docosatriynoic acid; 12,15,18,21-tetracosatetraenoic acid; 13,16,19-docosatrienoic acid; 7-palmitoleic acid; 8,11-eicosadienoic acid; 9-eicosenoic acid; 9-heptadecylenic acid; cis-cetoleic acid; henicosanoic acid; mead acid; nonadecylic acid; physeteric acid; tricosanoic acid; tridecylic acid; ximenic acid; activation-ppara; bile-PC pool; carbonate; retinyl palmitate; Li+; guanidine; metformin; quinidine; Mg2+; Cu2+; cimetidine; biomass; 20-hydroxy-arachidonate; chenodiol; LacCer pool; Chylomicron Lipoprotein; steroids; xenobiotics; arachidonate derivatives; 1,2-diacylglycerol-LD-PC pool; N-formyl-L-glutamate; alpha-muricholic acid; beta-muricholic acid; dehydrocholic acid; tauro-alpha-muricholic acid; omega-muricholic acid; taurohyocholic acid; glycohyocholic acid; glycohyodeoxycholic acid; glycodehydrocholic acid; hyocholic acid; tauro-omega-muricholic acid; tauro-beta-muricholic acid; murideoxycholic acid; taurodehydrocholic acid; tauro-hyodeoxycholic acid.